# Sulfur relay system - Pogoniulus pusillus (red-fronted tinkerbird)
KEGG pathway ppus04122
Organism: Pogoniulus pusillus (red-fronted tinkerbird) (Eukaryotes > Animals > Birds > other Telluraves)
Derived from the reference map by orthology, which does not show that the pathway is active here.
Only part of this genome's gene assignments is listed here.
Class: Genetic Information Processing > Folding, sorting and degradation

Interactions and regulation (reference wiring, genes placed by orthology):
- NFS1 activates MPST/135181873 [TST].
- MPST/135181873 [TST] activates MOCS3.
- NFS1 activates MOCS3.
- URM1 activates MOCS3.
- MOCS2 binds MOCS3.

Genes:
- MPST (135181872): thiosulfate/3-mercaptopyruvate sulfurtransferase [K01011; EC 2.8.1.1, 2.8.1.2]
- 135181873: thiosulfate/3-mercaptopyruvate sulfurtransferase [K01011; EC 2.8.1.1, 2.8.1.2]
- MOCS2 (135173626): molybdopterin synthase catalytic subunit [K03635; EC 2.8.1.12]
- NFS1 (135188119): cysteine desulfurase [K04487; EC 2.8.1.7]
- MOCS3 (135188571): adenylyltransferase and sulfurtransferase [K11996; EC 2.7.7.80, 2.8.1.11]
- URM1 (135190100): ubiquitin related modifier 1 [K12161]
- CTU2 (135184399): cytoplasmic tRNA 2-thiolation protein 2 [K14169]
